Target: DUSP26
Organism: Homo sapiens
Evidence: text mining, prediction, high-throughput screens or automatic expansion of pathway diagrams; not curated as such by hand
Identifier: Q9BV47
Protein name: Dual specificity protein phosphatase 26

Text-mined or predicted regulation:
1. Transcription factors without a cited paper, each regulates transcription of DUSP26: CEBPA, CTCF, FOS, HNF4A, SOX2, STAT1 [PAZAR, DoRothEA confidence D]
2. Phosphorylation at Ser20 by TP53 [Sparser; PMID 20562916]